MapMan bin: Phytohormone action > abscisic acid > biosynthesis
Species: Cucumis sativus L.
Database: MapMan bin assignment (PLAZA 5.0)
Identifier: 11.1.1
Parent bin: Phytohormone action > abscisic acid
Child terms with annotated genes: Phytohormone action > abscisic acid > biosynthesis > zeaxanthin epoxidase (ABA1) (1); Phytohormone action > abscisic acid > biosynthesis > neoxanthin synthase (ABA4) (1); Phytohormone action > abscisic acid > biosynthesis > neoxanthin biosynthesis cofactor (NXD1) (1); Phytohormone action > abscisic acid > biosynthesis > neoxanthin cleavage protein (4); Phytohormone action > abscisic acid > biosynthesis > xanthoxin oxidase (ABA2) (1); Phytohormone action > abscisic acid > biosynthesis > xanthoxin oxidase molybdopterin sulfurase (ABA3) (1); Phytohormone action > abscisic acid > biosynthesis > abscisic aldehyde oxidase (2)

Phytohormone action > abscisic acid > biosynthesis > zeaxanthin epoxidase (ABA1) (1):
- CsaV3_2G016630

Phytohormone action > abscisic acid > biosynthesis > neoxanthin synthase (ABA4) (1):
CsaV3_3G020700

Phytohormone action > abscisic acid > biosynthesis > neoxanthin biosynthesis cofactor (NXD1) (1):
CsaV3_4G002340

Phytohormone action > abscisic acid > biosynthesis > neoxanthin cleavage protein (4):
CsaV3_4G007760 CsaV3_1G032340 CsaV3_6G051790 CsaV3_2G012080

Phytohormone action > abscisic acid > biosynthesis > xanthoxin oxidase (ABA2) (1):
- CsaV3_5G024720

Phytohormone action > abscisic acid > biosynthesis > xanthoxin oxidase molybdopterin sulfurase (ABA3) (1):
CsaV3_6G013680

Phytohormone action > abscisic acid > biosynthesis > abscisic aldehyde oxidase (2):
CsaV3_4G017450 CsaV3_4G017460
